Organism: Methanobrevibacter olleyae. Proteins placed by automatic annotation (unreviewed entries).

Member: dTDP-4-dehydrorhamnose 3,5-epimerase (EC 5.1.3.13). Genes: YLM1_1562 (A0A126R1Y6)
  dTDP-4-dehydro-6-deoxy-alpha-D-glucose = dTDP-4-dehydro-beta-L-rhamnose [RHEA:16969]

Pathway: dTDP-L-rhamnose biosynthesis (carbohydrate biosynthesis) in Methanobrevibacter olleyae.
